MapMan bin: Lipid metabolism > fatty acid metabolism > acetyl-CoA carboxylation
Species: Spirodela polyrhiza
Database: MapMan bin assignment (MapMan store resource 545)
Identifier: 5.1.3
Parent bin: Lipid metabolism > fatty acid metabolism
Child terms with annotated genes: Lipid metabolism > fatty acid metabolism > acetyl-CoA carboxylation > monomeric acetyl-CoA carboxylase (ACC) (1); Lipid metabolism > fatty acid metabolism > acetyl-CoA carboxylation > polymeric acetyl-CoA carboxylase complex (11)

Lipid metabolism > fatty acid metabolism > acetyl-CoA carboxylation > monomeric acetyl-CoA carboxylase (ACC) (1):
- spipo15g0009000

Lipid metabolism > fatty acid metabolism > acetyl-CoA carboxylation > polymeric acetyl-CoA carboxylase complex (11):
spipo30g0004600 yp_004769639.1 spipo1g0034300 spipo4g0043600 spipo29g0028200 spipo16g0025700 spipo29g0016600 spipo0g0127900 spipo12g0063600 spipo4g0047600 spipo1g0054000
